RNA biosynthesis > transcriptional regulation > transcription factor (BBR/BPC)
Oryza sativa Japonica Group, MapMan bin assignment (MapMan store resource 541)

Identifier: 15.5.32
Parent bin: RNA biosynthesis > transcriptional regulation

Genes assigned to this bin (4):
LOC4340004, LOC4347984, LOC9268674, LOC4347983
